Tyrosine Biosynthesis (PW401629)

Organism: Plesiomonas shigelloides 302-73
Category: Metabolic
Propagated by homology from PW000806

Proteins:
Phospho-2-dehydro-3-deoxyheptonate aldolase; Aminotransferase

Genes in the diagram:
PLESHI_13631

Compounds and other labels in the diagram:
2-iminoacetate; 4-Hydroxyphenylpyruvic acid; 5'-Deoxyadenosine; Carbon dioxide; Chorismate; Hydrogen Ion; L-Glutamic acid; L-Methionine; L-Tyrosine; NAD; NADH; NADP; NADPH; O-Phosphotyrosine; Oxoglutaric acid; p-Cresol; Phosphate; Prephenate; Protein; S-Adenosylmethionine; Thiamine; Water

Summary:
Tyrosine is one of the amino acid used in protein synthesis. The tyrosine biosynthesis pathways is connected with the chorismate biosynthesis pathway. Chorismate biosynthesis produce the chorismate, which can further be converted to prephenate by T-protein. Combined with cofactor, NAD, prephenate has been further converted to 4-Hydroxyphenylpyruvic acid by T-protein with generated NADH and carbon dioxide. Tyrosine aminotransferase catalyzes 4-Hydroxyphenylpyruvic acid to tyrosine, and also converts glutamic acid to oxoglutaric acid. Tyrosine will be further catalyzed into various molecules such as 2-iminoacetate, p-Cresol, 5'Deoxyadenosine and L-Methionine; or it will be exported from cell via the lysine exporter.